Subunit: PTGR1
Organism: Homo sapiens

Predicted complexes listed under this subunit:
1. LRRIQ3, ART3, PTGR1, ATPSCKMT [hu.MAP3]